Glycine, serine and threonine metabolism in unclassified Muribaculaceae (metagenomic species pangenome msp_1692)
Subsystem of Gut microbiome atlas model msp_1692, a genome-scale metabolic model of unclassified Muribaculaceae (metagenomic species pangenome msp_1692). It holds 18 reactions.
The model file names no subsystems; reactions are grouped by the subsystem or pathway that their identifiers have in BiGG, VMH, KEGG or MetaCyc, so a group may be only a fragment of its pathway.

1. ATP:L-aspartate 4-phosphotransferase (rxn00337), EC 2.7.2.4
   ATP + L-Aspartate + H+ <-> ADP + 4-Phospho-L-aspartate  (cytosol)

2. L-Aspartate-4-semialdehyde:NADP+ oxidoreductase (phosphorylating) (rxn01643), EC 1.2.1.11
   NADP + Phosphate + L-Aspartate4-semialdehyde <-> NADPH + 4-Phospho-L-aspartate  (cytosol)

3. L-O-Phosphoserine phosphohydrolase (rxn00420), EC 3.1.3.3
   H2O + phosphoserine -> Phosphate + L-Serine + H+  (cytosol)

4. L-serine ammonia-lyase (rxn00165), EC 4.2.1.13, 4.3.1.15, 4.3.1.17, 4.3.1.19
   L-Serine -> NH3 + Pyruvate  (cytosol)

5. L-Serine:glyoxylate aminotransferase (rxn00424), EC 2.6.1.45
   Glyoxalate + L-Serine <-> Glycine + Hydroxypyruvate  (cytosol)

6. 5,10-Methylenetetrahydrofolate:glycine hydroxymethyltransferase (rxn00692), EC 2.1.2.1
   H2O + Glycine + 5-10-Methylenetetrahydrofolate <-> L-Serine + Tetrahydrofolate  (cytosol)

7. CDPdiacylglycerol:L-serine 3-O-phosphatidyltransferase (rxn06044), EC 2.7.8.8
   L-Serine + CDP-diacylglycerol -> CMP + H+ + ps_BS  (cytosol)

8. S-aminomethyldihydrolipoylprotein:(6S)-tetrahydrofolate (rxn06600), EC 2.1.2.10
   Tetrahydrofolate + S-Aminomethyldihydrolipoylprotein <-> NH3 + 5-10-Methylenetetrahydrofolate + Dihydrolipolprotein  (cytosol)

9. dihydrolipoylprotein:NAD+ oxidoreductase (rxn06493), EC 1.8.1.4
   NAD + Dihydrolipolprotein <-> NADH + H+ + Lipoylprotein  (cytosol)

10. glycine:lipoylprotein oxidoreductase (decarboxylating and (rxn06377), EC 1.4.4.2
   Glycine + H+ + Lipoylprotein -> CO2 + S-Aminomethyldihydrolipoylprotein  (cytosol)

11. D-Glycerate:NADP+ 2-oxidoreductase (rxn01011), EC 1.1.1.26, 1.1.1.29, 1.1.1.81
   NADH + H+ + Hydroxypyruvate -> NAD + Glycerate  (cytosol)

12. O-Phospho-L-homoserine phospho-lyase (adding water) (rxn01069), EC 4.2.3.1, 4.2.99.2
   H2O + O-Phospho-L-homoserine -> Phosphate + H+ + L-Threonine  (cytosol)

13. L-threonine ammonia-lyase (rxn00737), EC 4.3.1.19
   L-Threonine -> NH3 + 2-Oxobutyrate  (cytosol)

14. L-Homoserine:NADP+ oxidoreductase (rxn01302), EC 1.1.1.3
   NADPH + H+ + L-Aspartate4-semialdehyde -> NADP + L-Homoserine  (cytosol)

15. 3-Phospho-D-glycerate:NAD+ 2-oxidoreductase (rxn01101), EC 1.1.1.95
   NADH + H+ + 3-Phosphonooxypyruvate -> NAD + 3-Phosphoglycerate  (cytosol)

16. 3-Phosphoserine:2-oxoglutarate aminotransferase (rxn02914), EC 2.6.1.52
   2-Oxoglutarate + phosphoserine <-> L-Glutamate + 3-Phosphonooxypyruvate  (cytosol)

17. L-2,4-diaminobutyrate:2-oxoglutarate 4-aminotransferase (rxn04786), EC 2.6.1.76
   L-Glutamate + L-Aspartate4-semialdehyde <-> 2-Oxoglutarate + L-2,4-Diaminobutyrate  (cytosol)

18. L-2,4-diaminobutanoate carboxy-lyase (rxn07465), EC 4.1.1.86
   H+ + L-2,4-Diaminobutyrate -> CO2 + 1,3-Propanediamine  (cytosol)